superpathway of purine nucleotides de novo biosynthesis I

Organism: Rosa multiflora
Source: RmultifloraCyc enzyme list, placed on PMN pathways by enzyme name (computationally predicted pathway/genome database)

Identifier: PWY-841
Synonyms: purine biosynthesis 2
Pathway class: Purine Nucleotide De Novo Biosynthesis
Sub-pathways: guanosine deoxyribonucleotides de novo biosynthesis I; guanosine ribonucleotides de novo biosynthesis; adenosine ribonucleotides de novo biosynthesis; inosine-5'-phosphate biosynthesis II; 5-aminoimidazole ribonucleotide biosynthesis I
Linked pathways: glycine -> glycine biosynthesis I
Evidence in the reference record: computational

Summary (from the reference record of this pathway):
Purine nucleotides participate in many aspects of cellular metabolism including the structure of DNA and RNA, serving as enzyme cofactors, functioning in cellular signaling, acting as phosphate group donors, and generating cellular energy. Maintenance of the proper balance of intracellular pools of these nucleotides is critical to normal function. This occurs through a combination of de novo biosynthesis and salvage pathways for pre-existing purine bases, nucleosides and nucleotides. The de novo biosynthetic pathway for purine nucleotides is highly conserved among organisms, but its regulation and the organization of the genes encoding the enzymes vary. This fourteen step pathway contains ten steps that branch at IMP to form AMP and GMP, each in two steps. Regulation of the pathway has been well studied in microbes such as Escherichia coli, Bacillus subtilis and Saccharomyces cerevisiae, but little is known about its regulation in higher eukaryotes (metazoa and plants [PMID 8938402]). The pathway appears to vary in archaea [PMID 9150241]. Some organisms, such as the mycoplasmas, do not biosynthesize purine and pyrimidine bases de novo and must rely on salvage pathways [PMID 11737647]. In Saccharomyces cerevisiae regulation of the pathway occurs at both the enzyme level as shown in this pathway, and at the genetic level. For example, at the genetic level positive-acting regulatory proteins Bas1 and Pho2 and biosynthetic intermediates 5'-phosphoribosyl-4-(N-succinocarboxamide)-5-aminoimidazole and/or 5-amino-1-(5-phospho-D-ribosyl)imidazole-4-carboxamide are required to derepress ADE gene expression. Reviewed in [PMID 17052198] and [PMID 1574589].

Steps:
[5-aminoimidazole ribonucleotide biosynthesis I]
1. 5-phospho-α-D-ribose 1-diphosphate + L-glutamine + H2O => 5-phospho-β-D-ribosylamine + diphosphate + L-glutamate (EC 2.4.2.14; PRPPAMIDOTRANS-RXN)
   enzyme: amidophosphoribosyltransferase, encoded by RMU_SC0002404.1_G000018, RMU_SC0002404.1_G000024, RMU_SC0008184.1_G000006, RMU_CO8446293.1_G000001
2. 5-phospho-β-D-ribosylamine + ATP + glycine => H+ + ADP + phosphate + N1-(5-phospho-β-D-ribosyl)glycinamide (EC 6.3.4.13; GLYRIBONUCSYN-RXN)
   no enzyme is linked to this step in the database
3. an N10-formyltetrahydrofolate + N1-(5-phospho-β-D-ribosyl)glycinamide => a tetrahydrofolate + N2-formyl-N1-(5-phospho-β-D-ribosyl)glycinamide + H+ (EC 2.1.2.2; GART-RXN)
   enzyme: phosphoribosylglycinamide formyltransferase, encoded by RMU_SSC0000262.1_G000002, RMU_SC0013012.1_G000010
4. ATP + N2-formyl-N1-(5-phospho-β-D-ribosyl)glycinamide + L-glutamine + H2O => H+ + L-glutamate + ADP + phosphate + 2-(formamido)-N1-(5-phospho-β-D-ribosyl)acetamidine (EC 6.3.5.3; FGAMSYN-RXN)
   enzyme: phosphoribosylformylglycinamide synthetase, encoded by RMU_SC0000014.1_G000038, RMU_SC0014425.1_G000005, RMU_SC0000800.1_G000015, RMU_SC0001311.1_G000031, RMU_SC0002983.1_G000064, RMU_SC0008770.1_G000021, RMU_SC0009895.1_G000009, RMU_SC0011973.1_G000004, RMU_SSC0000278.1_G000017
5. ATP + 2-(formamido)-N1-(5-phospho-β-D-ribosyl)acetamidine => H+ + ADP + phosphate + 5-amino-1-(5-phospho-β-D-ribosyl)imidazole (EC 6.3.3.1; AIRS-RXN)
   enzyme: phosphoribosylformylglycinamide cyclo-ligase, encoded by RMU_SC0000516.1_G000020, RMU_SC0006359.1_G000002, RMU_SC0006959.1_G000003, RMU_SC0001301.1_G000084, RMU_SC0001617.1_G000038, RMU_SC0001879.1_G000031, RMU_SC0001992.1_G000024, RMU_SC0002009.1_G000005, RMU_SC0002700.1_G000002, RMU_SC0003499.1_G000032, RMU_SC0010520.1_G000009
[inosine-5'-phosphate biosynthesis II]
6. 5-amino-1-(5-phospho-β-D-ribosyl)imidazole + CO2 <=> 2 H+ + 5-amino-1-(5-phospho-D-ribosyl)imidazole-4-carboxylate (EC 4.1.1.21; AIRCARBOXY-RXN)
   enzyme: phosphoribosylaminoimidazole carboxylase, encoded by RMU_SC0000330.1_G000005, RMU_SC0002080.1_G000057, RMU_SC0007904.1_G000036
7. ATP + 5-amino-1-(5-phospho-D-ribosyl)imidazole-4-carboxylate + L-aspartate => H+ + ADP + phosphate + 5'-phosphoribosyl-4-(N-succinocarboxamide)-5-aminoimidazole (EC 6.3.2.6; SAICARSYN-RXN)
   enzyme: phosphoribosylaminoimidazole-succinocarboxamide synthase, encoded by RMU_SC0001058.1_G000004, RMU_SC0012726.1_G000002
8. 5'-phosphoribosyl-4-(N-succinocarboxamide)-5-aminoimidazole => fumarate + 5-amino-1-(5-phospho-D-ribosyl)imidazole-4-carboxamide (EC 4.3.2.2; AICARSYN-RXN)
   enzyme: 5'-phosphoribosyl-4-(N-succinocarboxamide)-5-aminoimidazole lyase, encoded by RMU_CO8476955.1_G000001, RMU_SC0000645.1_G000025, RMU_SC0003468.1_G000006, RMU_SC0009433.1_G000002
9. an N10-formyltetrahydrofolate + 5-amino-1-(5-phospho-D-ribosyl)imidazole-4-carboxamide => a tetrahydrofolate + 5-formamido-1-(5-phospho-D-ribosyl)-imidazole-4-carboxamide (EC 2.1.2.3; AICARTRANSFORM-RXN)
   enzyme: AICAR transformylase, encoded by RMU_SC0005597.1_G000001, RMU_SC0006443.1_G000002, RMU_SC0007023.1_G000006, RMU_CO8264225.1_G000001
10. 5-formamido-1-(5-phospho-D-ribosyl)-imidazole-4-carboxamide => IMP + H2O (EC 3.5.4.10; IMPCYCLOHYDROLASE-RXN)
   enzyme: IMP cyclohydrolase, encoded by RMU_SC0005597.1_G000001, RMU_SC0006443.1_G000002, RMU_SC0007023.1_G000006, RMU_CO8264225.1_G000001
[guanosine ribonucleotides de novo biosynthesis]
11. IMP + H2O + NAD+ <=> XMP + NADH + H+ (EC 1.1.1.205; IMP-DEHYDROG-RXN)
   enzyme: inosine 5'-monophosphate dehydrogenase, encoded by RMU_SC0000087.1_G000007, RMU_SC0000110.1_G000028, RMU_SC0000172.1_G000003, RMU_SC0017256.1_G000001, RMU_SC0017907.1_G000002, RMU_SC0017907.1_G000003, RMU_SC0018737.1_G000003, RMU_SC0000689.1_G000019, RMU_SC0020536.1_G000001, RMU_SC0000847.1_G000009, RMU_SC0000870.1_G000014, RMU_SC0000893.1_G000016, RMU_SC0025127.1_G000001, RMU_SC0001372.1_G000011, RMU_SC0001516.1_G000086, RMU_SC0028608.1_G000001, RMU_SC0001653.1_G000008, RMU_SC0029703.1_G000001, RMU_CO8005014.1_G000001, RMU_SC0002788.1_G000007, RMU_SC0002862.1_G000001, RMU_SC0002862.1_G000002, RMU_SC0008652.1_G000002, RMU_SC0003477.1_G000004, RMU_SC0003994.1_G000024, RMU_SC0004593.1_G000021, RMU_SC0011789.1_G000002, RMU_SSC0000027.1_G000015, RMU_SC0013252.1_G000001
12. XMP + H2O + L-glutamine + ATP => 2 H+ + L-glutamate + GMP + diphosphate + AMP (EC 6.3.5.2; GMP-SYN-GLUT-RXN)
   enzyme: xanthosine-5'-phosphate:L-glutamine amido-ligase (AMP-forming), encoded by RMU_SC0000247.1_G000056, RMU_SC0000613.1_G000035, RMU_SC0003767.1_G000005, RMU_SC0012443.1_G000008
13. ATP + GMP <=> ADP + GDP (EC 2.7.4.8; GUANYL-KIN-RXN)
   enzyme: guanylate kinase, encoded by RMU_CO8481805.1_G000001, RMU_SC0000064.1_G000028, RMU_SC0000935.1_G000061
14. ATP + GDP => ADP + GTP (EC 2.7.4.6; GDPKIN-RXN)
   no enzyme is linked to this step in the database
[guanosine deoxyribonucleotides de novo biosynthesis I]
15. GDP + a reduced thioredoxin => dGDP + an oxidized thioredoxin + H2O (EC 1.17.4.1; GDPREDUCT-RXN)
   enzyme: ribonucleoside-diphosphate reductase, encoded by RMU_SC0013970.1_G000001, RMU_SC0000073.1_G000009, RMU_SC0000258.1_G000060, RMU_SC0000363.1_G000039, RMU_SC0017837.1_G000002, RMU_SC0000982.1_G000050, RMU_SC0026829.1_G000001, RMU_SC0007442.1_G000001, RMU_SC0032207.1_G000001, RMU_SC0002132.1_G000042, RMU_SC0002754.1_G000003, RMU_SC0003441.1_G000019, RMU_CO8237057.1_G000001, RMU_CO8263959.1_G000001, RMU_SC0010863.1_G000002, RMU_SC0013299.1_G000004
16. ATP + dGDP => ADP + dGTP (EC 2.7.4.6; DGDPKIN-RXN)
   no enzyme is linked to this step in the database
[adenosine ribonucleotides de novo biosynthesis]
17. L-aspartate + IMP + GTP => adenylosuccinate + phosphate + GDP + 2 H+ (EC 6.3.4.4; ADENYLOSUCCINATE-SYNTHASE-RXN)
   enzyme: adenylosuccinate synthetase, encoded by RMU_SC0005310.1_G000020, RMU_SC0010391.1_G000001, RMU_SC0004577.1_G000009, RMU_SC0012524.1_G000001
18. adenylosuccinate => AMP + fumarate (EC 4.3.2.2; AMPSYN-RXN)
   enzyme: adenylosuccinate lyase, encoded by RMU_CO8476955.1_G000001, RMU_SC0000645.1_G000025, RMU_SC0003468.1_G000006, RMU_SC0009433.1_G000002
19. ATP + AMP <=> 2 ADP (EC 2.7.4.3; ADENYL-KIN-RXN)
   enzyme: adenylate kinase, encoded by RMU_SC0014601.1_G000013, RMU_SC0005436.1_G000003, RMU_SC0006709.1_G000012, RMU_SC0001159.1_G000016, RMU_SC0001342.1_G000005, RMU_SC0027781.1_G000001, RMU_SC0001903.1_G000022, RMU_SC0002192.1_G000010, RMU_CO7982852.1_G000001, RMU_SC0009034.1_G000002, RMU_SC0009538.1_G000003, RMU_SC0003920.1_G000002, RMU_CO8305173.1_G000001, RMU_SC0010642.1_G000002, RMU_SC0004524.1_G000001, RMU_CO8428293.1_G000001, RMU_CO8434211.1_G000001
[adenosine deoxyribonucleotides de novo biosynthesis I]
20. ADP + a reduced thioredoxin => dADP + an oxidized thioredoxin + H2O (EC 1.17.4.1; ADPREDUCT-RXN)
21. ATP + dADP => ADP + dATP (EC 2.7.4.6; DADPKIN-RXN)
   no enzyme is linked to this step in the database

Genes (112): RMU_SC0002404.1_G000018, RMU_SC0002404.1_G000024, RMU_SC0008184.1_G000006, RMU_CO8446293.1_G000001, RMU_SSC0000262.1_G000002, RMU_SC0013012.1_G000010, RMU_SC0000014.1_G000038, RMU_SC0014425.1_G000005, RMU_SC0000800.1_G000015, RMU_SC0001311.1_G000031, RMU_SC0002983.1_G000064, RMU_SC0008770.1_G000021, RMU_SC0009895.1_G000009, RMU_SC0011973.1_G000004, RMU_SSC0000278.1_G000017, RMU_SC0000516.1_G000020, RMU_SC0006359.1_G000002, RMU_SC0006959.1_G000003, RMU_SC0001301.1_G000084, RMU_SC0001617.1_G000038, RMU_SC0001879.1_G000031, RMU_SC0001992.1_G000024, RMU_SC0002009.1_G000005, RMU_SC0002700.1_G000002, RMU_SC0003499.1_G000032, RMU_SC0010520.1_G000009, RMU_SC0000330.1_G000005, RMU_SC0002080.1_G000057, RMU_SC0007904.1_G000036, RMU_SC0001058.1_G000004, RMU_SC0012726.1_G000002, RMU_CO8476955.1_G000001, RMU_SC0000645.1_G000025, RMU_SC0003468.1_G000006, RMU_SC0009433.1_G000002, RMU_SC0005597.1_G000001, RMU_SC0006443.1_G000002, RMU_SC0007023.1_G000006, RMU_CO8264225.1_G000001, RMU_SC0000087.1_G000007, RMU_SC0000110.1_G000028, RMU_SC0000172.1_G000003, RMU_SC0017256.1_G000001, RMU_SC0017907.1_G000002, RMU_SC0017907.1_G000003, RMU_SC0018737.1_G000003, RMU_SC0000689.1_G000019, RMU_SC0020536.1_G000001, RMU_SC0000847.1_G000009, RMU_SC0000870.1_G000014, RMU_SC0000893.1_G000016, RMU_SC0025127.1_G000001, RMU_SC0001372.1_G000011, RMU_SC0001516.1_G000086, RMU_SC0028608.1_G000001, RMU_SC0001653.1_G000008, RMU_SC0029703.1_G000001, RMU_CO8005014.1_G000001, RMU_SC0002788.1_G000007, RMU_SC0002862.1_G000001, RMU_SC0002862.1_G000002, RMU_SC0008652.1_G000002, RMU_SC0003477.1_G000004, RMU_SC0003994.1_G000024, RMU_SC0004593.1_G000021, RMU_SC0011789.1_G000002, RMU_SSC0000027.1_G000015, RMU_SC0013252.1_G000001, RMU_SC0000247.1_G000056, RMU_SC0000613.1_G000035, RMU_SC0003767.1_G000005, RMU_SC0012443.1_G000008, RMU_CO8481805.1_G000001, RMU_SC0000064.1_G000028, RMU_SC0000935.1_G000061, RMU_SC0013970.1_G000001, RMU_SC0000073.1_G000009, RMU_SC0000258.1_G000060, RMU_SC0000363.1_G000039, RMU_SC0017837.1_G000002, RMU_SC0000982.1_G000050, RMU_SC0026829.1_G000001, RMU_SC0007442.1_G000001, RMU_SC0032207.1_G000001, RMU_SC0002132.1_G000042, RMU_SC0002754.1_G000003, RMU_SC0003441.1_G000019, RMU_CO8237057.1_G000001, RMU_CO8263959.1_G000001, RMU_SC0010863.1_G000002, RMU_SC0013299.1_G000004, RMU_SC0005310.1_G000020, RMU_SC0010391.1_G000001, RMU_SC0004577.1_G000009, RMU_SC0012524.1_G000001, RMU_SC0014601.1_G000013, RMU_SC0005436.1_G000003, RMU_SC0006709.1_G000012, RMU_SC0001159.1_G000016, RMU_SC0001342.1_G000005, RMU_SC0027781.1_G000001, RMU_SC0001903.1_G000022, RMU_SC0002192.1_G000010, RMU_CO7982852.1_G000001, RMU_SC0009034.1_G000002, RMU_SC0009538.1_G000003, RMU_SC0003920.1_G000002, RMU_CO8305173.1_G000001, RMU_SC0010642.1_G000002, RMU_SC0004524.1_G000001, RMU_CO8428293.1_G000001, RMU_CO8434211.1_G000001
